Organism: Gossypium hirsutum
Source: MapMan bin assignment (PLAZA 5.0)

Genes assigned to this bin (2):
- Gohir.A04G101700
- Gohir.D04G140900

MapMan bin: Carbohydrate metabolism > oxidative pentose phosphate pathway > non-oxidative phase > transaldolase
Identifier: 3.9.2.4
Parent bin: Carbohydrate metabolism > oxidative pentose phosphate pathway > non-oxidative phase
